# Vancomycin resistance - Tenacibaculum todarodis
KEGG pathway ten01502
Organism: Tenacibaculum todarodis (Prokaryotes > Bacteria > Bacteroidota > Tenacibaculum)
Derived from the reference map by orthology, which does not show that the pathway is active here.
Only part of this genome's gene assignments is listed here.
Class: Human Diseases > Drug resistance: antimicrobial

## Genes
* LPB136_07755: phospho-N-acetylmuramoyl-pentapeptide-transferase [K01000; EC 2.7.8.13]
* LPB136_10110: alanine racemase [K01775; EC 5.1.1.1]
* LPB136_01325: D-alanine--D-alanine ligase A [K01921; EC 6.3.2.4]
* LPB136_06480: UDP-N-acetylmuramoyl-tripeptide--D-alanyl-D-alanine ligase [K01929; EC 6.3.2.10]
* LPB136_07740: undecaprenyldiphospho-muramoylpentapeptide beta-N-acetylglucosaminyltransferase [K02563; EC 2.4.1.227]
* LPB136_11250: D-alanyl-D-alanine carboxypeptidase [K07260; EC 3.4.17.14]
* LPB136_06245: peptidase M15 [K08641; EC 3.4.13.22]
